MapMan bin: Photosynthesis > photophosphorylation > chlororespiration > NADH dehydrogenase-like (NDH) complex > assembly and maintenance > ndhA-specific mRNA splicing factor
Species: Capsicum annuum
Database: MapMan bin assignment (PLAZA 5.0)
Identifier: 1.1.8.1.6.1
Parent bin: Photosynthesis > photophosphorylation > chlororespiration > NADH dehydrogenase-like (NDH) complex > assembly and maintenance

Genes assigned to this bin (1):
- CAN.G149.30
